Gut microbiome atlas model msp_1667: Amino sugar and nucleotide sugar metabolism
Organism: unclassified Christensenellaceae-Catabacteriaceae (metagenomic species pangenome msp_1667)
8 reactions.
The model file names no subsystems; reactions are grouped by the subsystem or pathway that their identifiers have in BiGG, VMH, KEGG or MetaCyc, so a group may be only a fragment of its pathway.

reaction | equation | compartment | EC | gene rule | PMID
N-Acetylneuraminate pyruvate-lyase | Neu5Ac <=> Pyruvate + N-Acetyl-D-mannosamine | cytosol | 4.1.3.3 | - | -
N-Acetyl-D-glucosamine-6-phosphate amidohydrolase | H2O + N-Acetyl-D-glucosamine 6-phosphate => Acetate + D-Glucosamine phosphate | cytosol | 3.5.1.25 | - | -
D-Glucosamine-6-phosphate ketol-isomerase(deaminating) | H2O + D-Glucosamine phosphate <=> NH3 + D-fructose-6-phosphate | cytosol | 3.5.99.6 | - | -
D-Glucosamine 1-phosphate 1,6-phosphomutase | D-Glucosamine1-phosphate <=> D-Glucosamine phosphate | cytosol | 5.4.2.10, 5.4.2.2 | - | -
Acetyl-CoA:D-glucosamine-1-phosphate N-acetyltransferase | Acetyl-CoA + D-Glucosamine1-phosphate => CoA + H+ + N-Acetyl-D-glucosamine1-phosphate | cytosol | 2.3.1.157, 2.3.1.4 | - | -
UTP:N-acetyl-alpha-D-glucosamine-1-phosphate uridylyltransferase | UTP + N-Acetyl-D-glucosamine1-phosphate <=> PPi + UDP-N-acetylglucosamine | cytosol | 2.7.7.23 | - | -
Phosphoenolpyruvate:UDP-N-acetyl-D-glucosamine | UDP-N-acetylglucosamine + Phosphoenolpyruvate <=> Phosphate + H+ + UDP-N-acetylglucosamine enolpyruvate | cytosol | 2.5.1.7 | - | -
UDP-N-acetylmuramate:NADP+ oxidoreductase | NADPH + H+ + UDP-N-acetylglucosamine enolpyruvate => NADP + UDP-MurNAc | cytosol | 1.1.1.158 | - | -